# Polyketide sugar unit biosynthesis - Niallia sp. Man26
KEGG pathway nil00523
Organism: Niallia sp. Man26 (Prokaryotes > Bacteria > Bacilli > Niallia)
The steps and any description are KEGG's general ones. This genome's genes are matched to them by orthology.
Only part of this genome's gene assignments is listed here.
Class: Metabolism > Metabolism of terpenoids and polyketides

Reactions:
  dTDP-glucose => dTDP-4-oxo-6-deoxy-D-glucose. dTDP-glucose <=> dTDP-4-oxo-6-deoxy-D-glucose + H2O (R06513, EC 4.2.1.46). Catalysed by dTDP-glucose 4,6-dehydratase: rfbB (L8T27_018880).
